A KEGG organism pathway
Organism: Halostagnicola larsenii (Prokaryotes > Archaea > Methanobacteriota > Halostagnicola)
Genes are placed on KEGG's reference pathway by orthology. The organism may not use every step.

## Reactions
  L-Tyrosine <=> 3-(4-Hydroxyphenyl)pyruvate. L-Tyrosine + 2-Oxoglutarate <=> 3-(4-Hydroxyphenyl)pyruvate + L-Glutamate (R00734, EC 2.6.1.1, 2.6.1.9). Catalysed by aspartate aminotransferase: HALLA_09070, HALLA_12690; histidinol-phosphate aminotransferase: HALLA_12610.
  Prephenate => 3-(4-Hydroxyphenyl)pyruvate. Prephenate + NAD+ <=> 3-(4-Hydroxyphenyl)pyruvate + CO2 + NADH + H+ (R01728, EC 1.3.1.12). Catalysed by prephenate dehydrogenase: HALLA_09245.

The pathway described above: Novobiocin biosynthesis - Halostagnicola larsenii
KEGG pathway hlr00401
Class: Metabolism > Biosynthesis of other secondary metabolites
